Na+-translocating Fd:NADH oxidoreductase in Methanocaldococcus jannaschii DSM 2661

Genome GCF_000091665.1 (Euryarchaeota); 1 of 6 orthologous groups present.

- RnfC, Na+-translocating ferredoxin:NAD+ oxidoreductase  RNF, RnfC subunit (COG4656; EC 7.2.1.2): MJ_RS06970 (WP_064496783.1, 496 aa)
Not found in this genome: RnfA (COG4657), RnfB (COG2878), RnfD (COG4658), RnfE (COG4660), RnfG (COG4659)
